# Nitrogen metabolism - Sphingomonas paeninsulae
KEGG pathway spha00910
Organism: Sphingomonas paeninsulae (Prokaryotes > Bacteria > Alphaproteobacteria > Sphingomonas)
Genes are placed on KEGG's reference pathway by orthology. The organism may not use every step.
Class: Metabolism > Energy metabolism

[Reactions]
* Nitric oxide => Nitrous oxide. 2 Nitric oxide + 2 Ferrocytochrome c + 2 H+ <=> Nitrous oxide + 2 Ferricytochrome c + H2O (R00294, EC 1.7.2.5). Catalysed by nitric oxide reductase subunit B: D3Y57_00640.
* Ammonia => L-Glutamine. ATP + L-Glutamate + Ammonia <=> ADP + Orthophosphate + L-Glutamine (R00253, EC 6.3.1.2). Catalysed by glutamine synthetase: glnA (D3Y57_08675).
* L-Glutamate <=> Ammonia. L-Glutamate + NAD+ + H2O <=> 2-Oxoglutarate + Ammonia + NADH + H+ (R00243, EC 1.4.1.2). Catalysed by glutamate dehydrogenase: D3Y57_13680.
* L-Glutamate <=> Ammonia. L-Glutamate + NADP+ + H2O <=> 2-Oxoglutarate + Ammonia + NADPH + H+ (R00248, EC 1.4.1.13, 1.4.1.4). Catalysed by glutamate dehydrogenase (NADP+): D3Y57_08955; glutamate synthase (NADPH) large chain: D3Y57_12855; glutamate synthase (NADPH) small chain: D3Y57_12865.
* L-Glutamine => L-Glutamate. 2 L-Glutamate + NADP+ <=> L-Glutamine + 2-Oxoglutarate + NADPH + H+ (R00114, EC 1.4.1.13). Catalysed by glutamate synthase (NADPH) large chain: D3Y57_12855; glutamate synthase (NADPH) small chain: D3Y57_12865.
* CO2 => HCO3-. HCO3- + H+ <=> CO2 + H2O (R10092, EC 4.2.1.1). Catalysed by carbonic anhydrase: D3Y57_00520, D3Y57_06385, D3Y57_14940.
* 2-Nitropropane => Nitrite. Ethylnitronate + Oxygen + Reduced FMN <=> Acetaldehyde + Nitrite + FMN + H2O (R00025, EC 1.13.12.16). Catalysed by nitronate monooxygenase: D3Y57_03605, D3Y57_04395.
